Chlorophyll degradation in Ziziphus jujuba

Class: Porphyrin-containing compound metabolism. Proteins placed by automatic annotation (unreviewed entries).

Other members. Genes: LOC107423104 (A0A6P4A3C6), LOC107426389 (A0A6P4ACN2)
